Path2Models BMID000000140992: Reactions with no subsystem (part 4 of 6)
Organism: Haliangium ochraceum (strain DSM 14365 / JCM 11303 / SMP-2)
791 reactions and 892 genes.

- NADH(2-) + 3-ammonio-2-oxopropyl phosphate(1-) + CO(2) <-> 4-(phosphonooxy)-L-threonine + NAD(+) in the intracellular. 4-(phosphonooxy)threonine:NAD oxidoreductase (EC 1.1.1.262), encoded by MetaCyc_GI43_6500_MONOMER. KEGG R05837.
- CoA + 4-methyl-2-oxopentanoate + NAD(+) <-> NADH(2-) + CO(2) + isovaleryl-CoA in the intracellular. MNXR61624_i (EC 1.2.1.-), encoded by MetaCyc_GI43_3252_MONOMER.
- an oxidized electron-transfer flavoprotein + isovaleryl-CoA <-> a reduced electron-transfer flavoprotein + 3-methylcrotonyl-CoA in the intracellular. MNXR63858_i (EC 1.3.8.4), no gene assigned.
- an oxidized electron-transfer flavoprotein + a 2,3,4-saturated fatty acyl CoA <-> a reduced electron-transfer flavoprotein + a trans-2-enoyl-CoA in the intracellular. MNXR61857_i (EC 1.3.8.-), no gene assigned.
- an oxidized electron-transfer flavoprotein + 2-methylbutanoyl-CoA <-> a reduced electron-transfer flavoprotein + 2-methylbut-2-enoyl-CoA in the intracellular. MNXR36760_i (EC 1.3.8.5), no gene assigned.
- crotonoyl-CoA(4-) + a reduced electron-transfer flavoprotein <-> an oxidized electron-transfer flavoprotein + butanoyl-CoA in the intracellular. MNXR20180_i (EC 1.3.8.1), encoded by MetaCyc_GI43_4922_MONOMER.
- an oxidized electron-transfer flavoprotein + a short-chain 2,3,4-saturated fatty acyl CoA <-> a reduced electron-transfer flavoprotein + a short-chain trans-2,3-dehydroacyl-CoA in the intracellular. MNXR62994_i (EC 1.3.8.1), encoded by MetaCyc_GI43_4922_MONOMER.
- H2O + an oxidized electron-transfer flavoprotein + sarcosine <-> a reduced electron-transfer flavoprotein + glycine + formaldehyde in the intracellular. MNXR24757_i (EC 1.5.8.3), no gene assigned.
- 2 H2O + formaldehyde <-> methanol + hydrogen peroxide in the intracellular. methanol:hydrogen-peroxide oxidoreductase (EC 1.11.1.21, 1.11.1.6, 1.11.1.7), encoded by Hoch_4216. KEGG R00602.
- H(+) + methanol + salicylate <-> methyl salicylate + H2O in the intracellular. MNXR24752_i (EC 3.1.1.1), encoded by MetaCyc_GI43_1885_MONOMER or MetaCyc_GI43_5212_MONOMER or MetaCyc_GI43_6248_MONOMER or MetaCyc_GI43_4814_MONOMER.
- H2O + methyl (-)-jasmonate <-> H(+) + methanol + jasmonate in the intracellular. MNXR62209_i (EC 3.1.1.1), encoded by MetaCyc_GI43_1885_MONOMER or MetaCyc_GI43_5212_MONOMER or MetaCyc_GI43_6248_MONOMER or MetaCyc_GI43_4814_MONOMER.
- H(+) + methanol + indole-3-acetate <-> methyl indole-3-acetate + H2O in the intracellular. MNXR21002_i (EC 3.1.1.1), encoded by MetaCyc_GI43_1885_MONOMER or MetaCyc_GI43_5212_MONOMER or MetaCyc_GI43_6248_MONOMER or MetaCyc_GI43_4814_MONOMER.
- (6R)-5,10-methylenetetrahydrofolate + H2O <-> formaldehyde + (6S)-5,6,7,8-tetrahydrofolate in the intracellular. R09093, no gene assigned. KEGG R09093.
- H(+) + a tRNA containing 5-methyluridine54 + (6S)-5,6,7,8-tetrahydrofolate + FAD <-> (6R)-5,10-methylenetetrahydrofolate + FADH2 + a tRNA uridine54 in the intracellular. MNXR61490_i (EC 2.1.1.74), encoded by MetaCyc_GI43_4674_MONOMER.
- (6S)-5,6,7,8-tetrahydrofolate + N-formylmethionyl-tRNA(fMet) <-> 10-formyltetrahydrofolate(2-) + L-methionyl-tRNA(fMet) in the intracellular. MNXR62026_i (EC 2.1.2.9), encoded by MetaCyc_GI43_2599_MONOMER.
- acetoacetate + butanoyl-CoA <-> butyrate + acetoacetyl-CoA in the intracellular. MNXR61623_i (EC 2.8.3.9), encoded by MetaCyc_GI43_4587_MONOMER.
- acetoacetate + succinyl-CoA <-> succinate(2-) + acetoacetyl-CoA in the intracellular. MNXR64155_i (EC 2.8.3.5), encoded by MetaCyc_GI43_4587_MONOMER or MetaCyc_GI43_4588_MONOMER.
- diphosphate(3-) + AMP + acetoacetyl-CoA <-> CoA + acetoacetate + ATP in the intracellular. MNXR61848_i (EC 6.2.1.16), encoded by MetaCyc_GI43_3915_MONOMER.
- acetoacetate + L-3-aminobutanoyl-CoA(3-) <-> acetyl-CoA(4-) + (5S)-5-amino-3-oxohexanoic acid zwitterion in the intracellular. MNXR20687_i, encoded by MetaCyc_GI43_2640_MONOMER.
- CoA + 3-oxohexanoyl-CoA <-> acetyl-CoA(4-) + butanoyl-CoA in the intracellular. MNXR62627_i (EC 2.3.1.16), encoded by MetaCyc_GI43_1669_MONOMER or MetaCyc_GI43_3474_MONOMER or MetaCyc_GI43_4640_MONOMER or MetaCyc_GI43_4668_MONOMER or MetaCyc_GI43_6746_MONOMER.
- CoA + 3,22-dioxochol-4-en-24-oyl-CoA <-> acetyl-CoA(4-) + 3-oxo-23,24-bisnorchol-4-en-22-oyl-CoA in the intracellular. MNXR22325_i (EC 2.3.1.16), encoded by MetaCyc_GI43_1669_MONOMER or MetaCyc_GI43_3474_MONOMER or MetaCyc_GI43_4640_MONOMER or MetaCyc_GI43_4668_MONOMER or MetaCyc_GI43_6746_MONOMER.
- CoA + 3-oxo-fatty acyl-CoA(4-) <-> acetyl-CoA(4-) + a 2,3,4-saturated fatty acyl CoA in the intracellular. MNXR61995_i (EC 2.3.1.16), encoded by MetaCyc_GI43_1669_MONOMER or MetaCyc_GI43_3474_MONOMER or MetaCyc_GI43_4640_MONOMER or MetaCyc_GI43_4668_MONOMER or MetaCyc_GI43_6746_MONOMER.
- CoA + 3-oxodecanoyl-CoA <-> acetyl-CoA(4-) + octanoyl-CoA(4-) in the intracellular. MNXR63113_i (EC 2.3.1.16), no gene assigned.
- CoA + 4-methyl-3-oxoadipyl-CoA <-> acetyl-CoA(4-) + methylsuccinyl-CoA in the intracellular. MNXR20834_i (EC 2.3.1.174), encoded by MetaCyc_GI43_502_MONOMER.
- CoA + 3-oxoadipyl-CoA(5-) <-> acetyl-CoA(4-) + succinyl-CoA in the intracellular. MNXR63213_i (EC 2.3.1.174), encoded by MetaCyc_GI43_502_MONOMER.
- H(+) + CoA + succinate(2-) + GTP <-> GDP(2-) + phosphate + succinyl-CoA in the intracellular. MNXR64188_i (EC 6.2.1.4), encoded by MetaCyc_GI43_5189_MONOMER.
- H(+) + CoA + N(2)-(3-carboxylatopropionyl)-L-arginine(1-) <-> L-argininium(1+) + succinyl-CoA in the intracellular. MNXR61879_i (EC 2.3.1.109), encoded by MetaCyc_GI43_4876_MONOMER.
- H(+) + N(2)-succinyl-L-ornithinate(1-) + CoA <-> L-ornithinium(1+) + succinyl-CoA in the intracellular. MNXR63343_i (EC 2.3.1.109), encoded by MetaCyc_GI43_4876_MONOMER.
- CoA + O-succinyl-L-homoserinate(1-) <-> L-homoserine zwitterion + succinyl-CoA in the intracellular. MNXR61980_i (EC 2.3.1.46), no gene assigned.
- 3-oxo monocarboxylic acid + succinyl-CoA <-> 3-oxo-fatty acyl-CoA(4-) + succinate(2-) in the intracellular. MNXR61630_i (EC 2.8.3.5), encoded by MetaCyc_GI43_4587_MONOMER or MetaCyc_GI43_4588_MONOMER.
- H(+) + succinate(2-) + Iminoaspartate <-> L-aspartate(1-) + fumarate(2-) in the intracellular. MNXR55084_i (EC 1.4.3.-, 1.4.3.16), encoded by MetaCyc_GI43_4548_MONOMER.
- H(+) + canavaninosuccinate + diphosphate(3-) + AMP <-> O-ureidohomoserine + ATP + L-aspartate(1-) in the intracellular. MNXR20784_i (EC 6.3.4.5), encoded by MetaCyc_GI43_400_MONOMER.
- carbamoyl phosphate(2-) + L-canaline <-> O-ureidohomoserine + phosphate in the intracellular. MNXR23556_i (EC 2.1.3.-), encoded by MetaCyc_GI43_404_MONOMER.
- H2O + N-acyl-L-aspartic acid <-> L-aspartate(1-) + fatty acid anion in the intracellular. N-Acyl-L-aspartate amidohydrolase (EC 3.5.1.15), encoded by MetaCyc_GI43_1810_MONOMER. KEGG R00546.
- H2O + monocarboxylic acid amide <-> H(+) + NH4(+) + fatty acid anion in the intracellular. Monocarboxylic acid amide amidohydrolase (EC 3.5.1.4), encoded by MetaCyc_GI43_89_MONOMER or MetaCyc_GI43_1955_MONOMER or MetaCyc_GI43_6815_MONOMER. KEGG R03909.
- ATP + fatty acid anion + protein polypeptide chain <-> diphosphate(3-) + AMP + an acyl-protein thioester in the intracellular. Acid:protein ligase (AMP-forming) (EC 6.2.1.19), encoded by MetaCyc_GI43_4512_MONOMER or MetaCyc_GI43_5301_MONOMER. KEGG R01407.
- diphosphate(3-) + (Z)-15-tetracosenoyl-CoA + AMP <-> CoA + ATP + nervonate in the intracellular. MNXR55353_i (EC 6.2.1.3), encoded by MetaCyc_GI43_3060_MONOMER.
- pristanate + CoA + ATP <-> pristanoyl-CoA + diphosphate(3-) + AMP in the intracellular. RXN66-484, encoded by MetaCyc_GI43_3060_MONOMER.
- phytenate: C20H37O2 + ATP + CoA <-> phytenoyl-CoA: C41H68N7O17P3S + AMP + diphosphate(3-) in the intracellular. RXN66-480, encoded by MetaCyc_GI43_3060_MONOMER.
- diphosphate(3-) + AMP + octanoyl-CoA(4-) <-> CoA + ATP + octanoate in the intracellular. MNXR2041_i (EC 6.2.1.2, 6.2.1.3), encoded by MetaCyc_GI43_3060_MONOMER.
- ATP + a glutamine synthase <-> diphosphate(3-) + adenylyl-glutamine synthase in the intracellular. MNXR20434_i (EC 2.7.7.42), encoded by MetaCyc_GI43_5752_MONOMER.
- caprate + CoA + ATP <-> diphosphate(3-) + AMP + decanoyl-CoA in the intracellular. MNXR1994_i (EC 6.2.1.3), encoded by MetaCyc_GI43_3060_MONOMER.
- H2O + decanoyl-CoA <-> H(+) + caprate + CoA in the intracellular. MNXR1984_i (EC 3.1.2.2, 3.1.2.20), no gene assigned.
- diphosphate(3-) + AMP + oleoyl-CoA(4-) <-> CoA + ATP + oleate in the intracellular. MNXR2010_i (EC 6.2.1.3), encoded by MetaCyc_GI43_3060_MONOMER.
- diphosphate(3-) + AMP + acyl-CoA <-> CoA + ATP + oleate in the intracellular. MNXR22988_i (EC 6.2.1.3), encoded by MetaCyc_GI43_3060_MONOMER.
- H2O + an all-trans-retinyl ester <-> oleate + all-trans-retinol in the intracellular. MNXR22237_i (EC 3.1.1.1), encoded by MetaCyc_GI43_1885_MONOMER or MetaCyc_GI43_5212_MONOMER or MetaCyc_GI43_6248_MONOMER or MetaCyc_GI43_4814_MONOMER.
- H(+) + diphosphate(3-) + N-acetylmuramoyl-L-alanyl-D-isoglutaminyl-N-(β-D-asparaginyl)-L-lysyl-D-alanyl-D-alanine-diphosphoundecaprenyl-N-acetylglucosamine + AMP <-> N-acetylmuramoyl-L-alanyl-D-isoglutaminyl-N-(β-D-asparatyl)-L-lysyl-D-alanyl-D-alanine-diphosphoundecaprenyl-N-acetylglucosamine + NH4(+) + ATP in the intracellular. MNXR21397_i (EC 6.3.1.-), encoded by MetaCyc_GI43_1439_MONOMER or MetaCyc_GI43_3861_MONOMER or MetaCyc_GI43_5733_MONOMER.
- 4 H(+) + H2O + 4 porphobilinogen(1-) <-> 4 H(+) + 4 NH4(+) + hydroxymethylbilane in the intracellular. MNXR37222_i (EC 2.5.1.61), encoded by MetaCyc_GI43_6849_MONOMER.
- H2O + uroporphyrinogen III(8-) <-> hydroxymethylbilane in the intracellular. MNXR32575_i (EC 4.2.1.75), encoded by MetaCyc_GI43_3471_MONOMER.
- H(+) + NH4(+) <-> NH4(+) in the intracellular. MNXR24226_i, no gene assigned.
- H(+) + 2-iminoacetate + H2O <-> NH4(+) + glyoxylate in the intracellular. MNXR62931_i (EC 1.4.3.19), no gene assigned.
- D-threo-isocitrate(3-) <-> succinate(2-) + glyoxylate in the intracellular. MNXR3074_i (EC 4.1.3.1), encoded by MetaCyc_GI43_6484_MONOMER.
- succinate(2-) + a menaquinone <-> a menaquinol + fumarate(2-) in the intracellular. MNXR52112_i (EC 1.3.5.4), no gene assigned.
- a menaquinol + oxaloacetate <-> a menaquinone + (S)-malate in the intracellular. MNXR52452_i (EC 1.1.5.4), no gene assigned.
- protoporphyrinogen(2-) + 3 a menaquinone <-> 3 a menaquinol + Protoporphyrin in the intracellular. MNXR63934_i (EC 1.3.5.3), no gene assigned.
- L-canavanine + fumarate(2-) <-> canavaninosuccinate in the intracellular. MNXR22505_i (EC 4.3.2.1), encoded by MetaCyc_GI43_5555_MONOMER.
- NH4(+) + 2-oxobutanoate <-> L-homoserine zwitterion in the intracellular. MNXR5580_i (EC 4.4.1.1), encoded by MetaCyc_GI43_5186_MONOMER or MetaCyc_GI43_6755_MONOMER.
- L-homoserine zwitterion <-> H(+) + 2-aminobut-2-enoate: C4H6NO2 + H2O in the intracellular. RXN-14049, encoded by MetaCyc_GI43_5186_MONOMER or MetaCyc_GI43_6755_MONOMER.
- H2O + cystine zwitterion <-> NH4(+) + pyruvate + 3-disulfanyl-L-alanine zwitterion in the intracellular. MNXR37072_i (EC 4.4.1.-), encoded by MetaCyc_GI43_5186_MONOMER or MetaCyc_GI43_6755_MONOMER.
- alpha-aminobutyric acid + H2O <-> 2-oxobutanoate + NH4(+) + 2 H(+) in the intracellular. RXN-14033, encoded by MetaCyc_GI43_5140_MONOMER or MetaCyc_GI43_5186_MONOMER or MetaCyc_GI43_6755_MONOMER.
- 2 H(+) + carbamoyl phosphate(2-) + 2 ADP + phosphate <-> NH4(+) + 2 ATP + bicarbonate in the intracellular. R07641 (EC 6.3.4.16, 6.3.5.5), encoded by MetaCyc_GI43_1869_MONOMER or MetaCyc_GI43_2100_MONOMER or MetaCyc_GI43_2116_MONOMER or MetaCyc_GI43_2767_MONOMER or MetaCyc_GI43_3973_MONOMER or MetaCyc_GI43_4239_MONOMER. KEGG R07641.
- oxaloacetate + phosphate <-> bicarbonate + phosphoenolpyruvate in the intracellular. MNXR6776_i (EC 4.1.1.31), encoded by MetaCyc_GI43_3829_MONOMER.
- H(+) + a carboxylated-biotinylated [BCCP dimer] + ADP + phosphate <-> ATP + bicarbonate + a biotinylated [BCCP dimer] in the intracellular. MNXR20175_i (EC 6.3.4.14), encoded by MetaCyc_GI43_266_MONOMER.
- H(+) + ADP + phosphate + malonyl-CoA <-> acetyl-CoA(4-) + ATP + bicarbonate in the intracellular. MNXR61852_i (EC 6.4.1.2), encoded by MetaCyc_GI43_265_MONOMER or MetaCyc_GI43_266_MONOMER or MetaCyc_GI43_3672_MONOMER.
- H(+) + ADP + phosphate + 3-methylglutaconyl-CoA <-> ATP + bicarbonate + 3-methylcrotonyl-CoA in the intracellular. MNXR62030_i (EC 6.4.1.4), encoded by MetaCyc_GI43_5499_MONOMER.
- CoA + 4-hydroxybenzoyl-acetyl-CoA <-> acetyl-CoA(4-) + 4-hydroxybenzoyl-CoA(4-) in the intracellular. MNXR21332_i (EC 2.3.1.16), encoded by MetaCyc_GI43_1669_MONOMER or MetaCyc_GI43_3474_MONOMER or MetaCyc_GI43_4640_MONOMER or MetaCyc_GI43_4668_MONOMER or MetaCyc_GI43_6746_MONOMER.
- a biotinylated [BCCP dimer] + malonyl-CoA <-> a carboxylated-biotinylated [BCCP dimer] + acetyl-CoA(4-) in the intracellular. MNXR63875_i (EC 6.4.1.2), encoded by MetaCyc_GI43_3672_MONOMER.
- H(+) + acetyl-CoA(4-) + malonyl-CoA <-> CoA + CO(2) + acetoacetyl-CoA in the intracellular. MNXR62395_i (EC 2.3.1.194), encoded by MetaCyc_GI43_3915_MONOMER.
- H2O + acetyl-CoA(4-) + acetoacetyl-CoA <-> H(+) + CoA + (3S)-3-hydroxy-3-methylglutaryl-CoA(5-) in the intracellular. MNXR61984_i (EC 2.3.3.10), encoded by MetaCyc_GI43_4429_MONOMER.
- H(+) + a 2(R)-hydroperoxy fatty acid <-> CO(2) + H2O + fatty aldehyde in the intracellular. MNXR63219_i, no gene assigned.
- 2 H(+) + L-2-amino-3-oxobutanoate <-> ammonioacetone + CO(2) in the intracellular. R03758 (EC 1.1.1.103), no gene assigned. KEGG R03758.
- H(+) + H(+) + 3-ureido-isobutyrate + H2O <-> CO(2) + NH4(+) + (R)-3-aminoisobutyric acid zwitterion in the intracellular. MNXR55115_i (EC 3.5.1.6), encoded by MetaCyc_GI43_6397_MONOMER.
- H(+) + pyruvate + a [pyruvate dehydrogenase E2 protein] N6-lipoyl-L-lysine <-> CO(2) + a [pyruvate dehydrogenase E2 protein] N6-S-acetyldihydrolipoyl-L-lysine in the intracellular. MNXR24112_i (EC 1.2.4.1), encoded by MetaCyc_GI43_3728_MONOMER.
- Thiamine diphosphate + a [pyruvate dehydrogenase E2 protein] N6-S-acetyldihydrolipoyl-L-lysine <-> a [pyruvate dehydrogenase E2 protein] N6-lipoyl-L-lysine + 2-Hydroxyethyl-ThPP in the intracellular. MNXR62612_i, encoded by MetaCyc_GI43_3728_MONOMER.
- pyruvate + 2-Hydroxyethyl-ThPP <-> H(+) + 2-acetyllactate + Thiamine diphosphate in the intracellular. 2-Acetolactate pyruvate-lyase (carboxylating) (EC 2.2.1.6), encoded by Hoch_2104 or Hoch_5290. KEGG R03050, R04672.
- CO(2) + NH4(+) + an L-amino acid <-> N-carbamoyl-L-amino acid + H2O in the intracellular. N-carbamoyl-L-amino acid amidohydrolase (EC 3.5.1.87), encoded by MetaCyc_GI43_6718_MONOMER. KEGG R05782.
- 2 H(+) + S-adenosyl-L-methionine + cobalt-precorrin-7 <-> CO(2) + S-adenosyl-L-homocysteine + cobalt-precorrin-8x in the intracellular. MNXR9219_i (EC 2.1.1.196), no gene assigned.
- cobalt-precorrin-8x <-> cobyrinate in the intracellular. MNXR37818_i, no gene assigned.
- 2 H2O + 2 ATP + 2 L-glutamine zwitterion + cobyrinate <-> 3 H(+) + 2 ADP + 2 L-glutamate + 2 phosphate + cob(II)yrinic acid a,c diamide(4-) in the intracellular. MNXR63614_i (EC 6.3.5.11), encoded by MetaCyc_GI43_96_MONOMER or MetaCyc_GI43_4520_MONOMER or MetaCyc_GI43_4628_MONOMER or MetaCyc_GI43_4706_MONOMER or MetaCyc_GI43_6871_MONOMER.
- 3 H(+) + flavin mononucleotide + 2 cob(I)yrinate a,c-diamide <-> FMNH2 + 2 cob(II)yrinic acid a,c diamide(4-) in the intracellular. MNXR62101_i (EC 1.16.8.1), no gene assigned.
- a 5,10-methylene-tetrahydrofolate + ATP + L-glutamate <-> a 5,10-methylene-tetrahydrofolate + ADP + phosphate in the intracellular. MNXR37935_i (EC 6.3.2.17), encoded by MetaCyc_GI43_3778_MONOMER.
- ATP + an N10-formyl-tetrahydrofolate + L-glutamate <-> ADP + an N10-formyl-tetrahydrofolate + phosphate in the intracellular. MNXR37110_i (EC 6.3.2.17), encoded by MetaCyc_GI43_3778_MONOMER.
- a tetrahydrofolate-glutamate + ATP + L-glutamate <-> a tetrahydrofolate-glutamate + ADP + phosphate in the intracellular. MNXR37108_i (EC 6.3.2.17), encoded by MetaCyc_GI43_3778_MONOMER.
- H(+) + precorrin-3A(7-) + S-adenosyl-L-homocysteine <-> S-adenosyl-L-methionine + precorrin-2(7-) in the intracellular. MNXR4115_i (EC 2.1.1.130), no gene assigned.
- 4 H(+) + cobalt-precorrin-2 <-> precorrin-2(7-) + Co(2+) in the intracellular. MNXR63613_i (EC 4.99.1.3), no gene assigned.
- H(+) + S-adenosyl-L-homocysteine + cobalt-precorrin-7 <-> S-adenosyl-L-methionine + cobalt-precorrin-6B in the intracellular. MNXR17541_i (EC 2.1.1.-), no gene assigned.
- H(+) + cobalt-precorrin-6A + NADPH <-> cobalt-precorrin-6B + NADP(+) in the intracellular. MNXR1262_i, no gene assigned.
- H(+) + NADPH + an oxidized electron acceptor <-> AH2 + NADP(+) in the intracellular. NADPH:acceptor oxidoreductase (EC 1.6.99.1, 1.6.99.6), encoded by MetaCyc_GI43_2657_MONOMER. KEGG R00282.
- AH2 + poly(sulfide) macromolecule <-> poly(sulfide) macromolecule + hydrogen sulfide + an oxidized electron acceptor in the intracellular. MNXR63485_i (EC 1.97.1.3), encoded by MetaCyc_GI43_2430_MONOMER or MetaCyc_GI43_2729_MONOMER.
- H(+) + poly(sulfide) macromolecule <-> elemental sulfur + hydrogen sulfide in the intracellular. MNXR37787_i, no gene assigned.
- 3 H(+) + NADP(+) + divinyl protochlorophyllide a <-> NADPH + 131-oxo-magnesium-protoporphyrin IX 13-monomethyl ester in the intracellular. MNXR37828_i (EC 1.14.13.-), no gene assigned.
- 3 H(+) + NADP(+) + 131-oxo-magnesium-protoporphyrin IX 13-monomethyl ester <-> NADPH + 131-hydroxy-magnesium-protoporphyrin IX 13-monomethyl ester in the intracellular. MNXR37827_i (EC 1.14.13.-), no gene assigned.
- H2O + NADPH + magnesium-protoporphyrin IX 13-monomethyl ester <-> 3 H(+) + NADP(+) + 131-hydroxy-magnesium-protoporphyrin IX 13-monomethyl ester in the intracellular. MNXR52397_i (EC 1.14.13.-), no gene assigned.
- H(+) + benzoyl-CoA + dioxygen + NADPH <-> 2,3-dihydroxy-2,3-dihydrobenzoyl-CoA(4-) + NADP(+) in the intracellular. benzoyl-CoA,NADPH:oxygen oxidoreductase (2,3-hydroxylating) (EC 1.14.12.21), encoded by MetaCyc_GI43_5267_MONOMER. KEGG R09555.
- H(+) + H2O + 2,3-dihydroxy-2,3-dihydrobenzoyl-CoA(4-) <-> formate + 3,4-dehydroadipyl-CoA semialdehyde in the intracellular. MNXR37353_i (EC 4.1.2.44), encoded by MetaCyc_GI43_5266_MONOMER.
- H2O + formyl-isoglutamine <-> formate + L-isoglutamine in the intracellular. MNXR22864_i, no gene assigned.
- H2O + GTP <-> H(+) + formate + 7,8-dihydroneopterin 3'-triphosphate(4-) in the intracellular. GTP 7,8-8,9-dihydrolase (EC 3.5.4.16), encoded by MetaCyc_GI43_6610_MONOMER. KEGG R00424.
- H2O + formyl-L-methionyl peptide <-> H(+) + formate + methionyl peptide in the intracellular. Formyl-L-methionyl peptide amidohydrolase (EC 3.5.1.88), encoded by MetaCyc_GI43_2211_MONOMER. KEGG R05635.
- H(+) + N(2)-formyl-N(1)-(5-phospho-D-ribosyl)glycinamide(2-) + ADP + phosphate <-> ATP + formate + N(1)-(5-phospho-D-ribosyl)glycinamide(1-) in the intracellular. glycinamide ribonucleotide transformylase (EC 2.1.2.-), encoded by MetaCyc_GI43_3783_MONOMER. KEGG R06974.
- 2 H(+) + S-adenosyl-L-homocysteine + cobalt-precorrin-6A <-> S-adenosyl-L-methionine + cobalt-precorrin-5B in the intracellular. MNXR9218_i (EC 2.1.1.195), no gene assigned.
- H2O + cobalt-precorrin-5A <-> H(+) + cobalt-precorrin-5B + acetaldehyde in the intracellular. MNXR9226_i (EC 3.7.1.12), no gene assigned.
- 2 H2O + acetaldehyde <-> hydrogen peroxide + ethanol in the intracellular. MNXR1047_i (EC 1.11.1.6), encoded by MetaCyc_GI43_4249_MONOMER.
- ethanol + phosphate <-> ethyl phosphate(2-) + H2O in the intracellular. MNXR23435_i (EC 3.1.3.1), encoded by MetaCyc_GI43_1255_MONOMER or MetaCyc_GI43_5535_MONOMER.
- S-adenosyl-L-homocysteine + cobalt-precorrin-5A <-> S-adenosyl-L-methionine + cobalt-precorrin-4 in the intracellular. MNXR37817_i (EC 2.1.1.133), no gene assigned.
- H(+) + S-adenosyl-L-methionine + cobalt-precorrin-3 <-> S-adenosyl-L-homocysteine + cobalt-precorrin-4 in the intracellular. MNXR37816_i (EC 2.1.1.131), no gene assigned.
- H(+) + S-adenosyl-L-homocysteine + cobalt-precorrin-3 <-> S-adenosyl-L-methionine + cobalt-precorrin-2 in the intracellular. MNXR37815_i (EC 2.1.1.151), no gene assigned.
- H2O + a [protein]-L-arginine <-> NH4(+) + a [protein]-L-citrulline in the intracellular. MNXR49349_i (EC 3.5.3.15), encoded by MetaCyc_GI43_6805_MONOMER.
- an alkylamine + a [protein]-L-glutamine <-> NH4(+) + a protein-N5-alkylglutamine in the intracellular. MNXR61515_i (EC 2.3.2.13), encoded by MetaCyc_GI43_2060_MONOMER or MetaCyc_GI43_5662_MONOMER or MetaCyc_GI43_5833_MONOMER or MetaCyc_GI43_6488_MONOMER or MetaCyc_GI43_6634_MONOMER.
- 2 a biotinylated [BCCP monomer] <-> a biotinylated [BCCP dimer] in the intracellular. MNXR22800_i, no gene assigned.
- pyruvate + 3'-phospho-L-histidine <-> a [protein]-L-histidine + phosphoenolpyruvate in the intracellular. MNXR61613_i (EC 2.7.3.9), encoded by MetaCyc_GI43_1488_MONOMER or MetaCyc_GI43_2778_MONOMER.
- H(+) + a protein N-phospho-L-histidine + ADP <-> ATP + a [protein]-L-histidine in the intracellular. MNXR19579_i (EC 2.7.13.3), encoded by MetaCyc_GI43_232_MONOMER or MetaCyc_GI43_2469_MONOMER or MetaCyc_GI43_2575_MONOMER or MetaCyc_GI43_3358_MONOMER or MetaCyc_GI43_4070_MONOMER or MetaCyc_GI43_4079_MONOMER or MetaCyc_GI43_4613_MONOMER or MetaCyc_GI43_4680_MONOMER or MetaCyc_GI43_4705_MONOMER or MetaCyc_GI43_5401_MONOMER or MetaCyc_GI43_5565_MONOMER or MetaCyc_GI43_5683_MONOMER or MetaCyc_GI43_5917_MONOMER or MetaCyc_GI43_6283_MONOMER or MetaCyc_GI43_6774_MONOMER or MetaCyc_GI43_6877_MONOMER or MetaCyc_GI43_1859_MONOMER or MetaCyc_GI43_4846_MONOMER.
- H2O + phosphoenolpyruvate + an N-acyl-D-mannosamine 6-phosphate <-> N-acylneuraminate 9-phosphate + phosphate in the intracellular. MNXR61828_i (EC 2.5.1.57), encoded by MetaCyc_GI43_356_MONOMER.
- pyruvate + an electron-transfer-related quinol <-> an electron-transfer-related quinone + (R)-lactate in the intracellular. MNXR49244_i (EC 1.1.5.-), no gene assigned.
- diphosphate(3-) + AMP + eicosapentaenoyl-CoA <-> CoA + all-cis-5,8,11,14,17-icosapentaenoate + ATP in the intracellular. MNXR62726_i (EC 6.2.1.3), encoded by MetaCyc_GI43_3060_MONOMER.
- 2 H(+) + 3-oxocholest-4-en-26-oate + CoA + ATP <-> diphosphate(3-) + AMP + 3-oxocholest-4-en-26-oyl-CoA in the intracellular. MNXR62670_i (EC 6.2.1.3), encoded by MetaCyc_GI43_3060_MONOMER.
- ATP + messenger RNA <-> diphosphate(3-) + messenger RNA in the intracellular. MNXR62071_i (EC 2.7.7.19), encoded by MetaCyc_GI43_6568_MONOMER or MetaCyc_GI43_6094_MONOMER.
- diphosphate(3-) + AMP + α-linolenoyl-CoA <-> CoA + ATP + alpha-linolenate in the intracellular. MNXR55347_i (EC 6.2.1.3), encoded by MetaCyc_GI43_3060_MONOMER.
- diphosphate(3-) + AMP + 3-[(3aS,4S,7aS)-7a-methyl-1,5-dioxo-octahydro-1H-inden-4-yl]propanoyl-CoA <-> CoA + ATP + 9,17-dioxo-1,2,3,4,10,19-hexanorandrostan-5-oate in the intracellular. MNXR22341_i (EC 6.2.1.3), encoded by MetaCyc_GI43_3060_MONOMER.
- diphosphate(3-) + AMP + linoleoyl-CoA(4-) <-> CoA + linoleate + ATP in the intracellular. MNXR2015_i (EC 6.2.1.3), encoded by MetaCyc_GI43_3060_MONOMER.
- a 2-methyl branched 2,3,4-saturated fatty acid: + CoA + ATP <-> a 2-methyl branched 2,3,4-saturated fatty acyl-CoA: + diphosphate(3-) + AMP in the intracellular. RXN66-483, no gene assigned.
- H(+) + ATP + 2,3-dihydroxybenzoate <-> diphosphate(3-) + 2,3-dihydroxybenzoyl 5'-adenylate(1-) in the intracellular. ATP:2,3-dihydroxybenzoate adenylyltransferase (EC 2.7.7.58), encoded by MetaCyc_GI43_2031_MONOMER. KEGG R01504.
- AMP + 2,3-dihydroxybenzoate-VibB <-> 2,3-dihydroxybenzoyl 5'-adenylate(1-) + a VibB aryl-carrier protein in the intracellular. MNXR21147_i, no gene assigned.
- 2 H2O + dihydroxyphenyl-5-methyloxazoline-VibF + a VibB aryl-carrier protein <-> L-threonine zwitterion + 2,3-dihydroxybenzoate-VibB + a NRPS VibF in the intracellular. MNXR21145_i, no gene assigned.
- bis(3-azaniumylpropyl)azanium + 2,3-dihydroxybenzoate-VibB <-> norspermidine-2,3-dihydroxybenzoate + H2O + a VibB aryl-carrier protein in the intracellular. MNXR21146_i, no gene assigned.
- norspermidine-2,3-dihydroxybenzoate + dihydroxyphenyl-5-methyloxazoline-VibF <-> dihydroxyphenyl-5-methyloxazoline-norspermidine-2,3-dihydroxybenzoate + a NRPS VibF in the intracellular. MNXR21148_i, no gene assigned.
- vibriobactin + a NRPS VibF <-> dihydroxyphenyl-5-methyloxazoline-norspermidine-2,3-dihydroxybenzoate + dihydroxyphenyl-5-methyloxazoline-VibF in the intracellular. MNXR21149_i, no gene assigned.
- diphosphate(3-) + a carboxy-adenylated-[ThiS sulfur-carrier protein] <-> a ThiS sulfur-carrier protein + ATP in the intracellular. MNXR24017_i (EC 2.7.7.73), no gene assigned.
- 2-iminoacetate + 1-deoxy-D-xylulose 5-phosphate(2-) + a thiocarboxy-adenylated-[ThiS-Protein] <-> a ThiS sulfur-carrier protein + 2 H2O + (R,Z)- 2-(2-carboxy-4-methylthiazol-5(2H)-ylidene)ethyl phosphate in the intracellular. MNXR24802_i (EC 2.8.1.10), no gene assigned.
- diphosphate(3-) + CMP-N-acyl-beta-neuraminate <-> N-acylneuraminate + CTP(3-) in the intracellular. CTP:N-acylneuraminate cytidylyltransferase (EC 2.7.7.43), encoded by MetaCyc_GI43_350_MONOMER. KEGG R02599.
- Dimethylallyl diphosphate + polynucleotide <-> diphosphate(3-) + a tRNA containing N6-dimethylallyladenosine in the intracellular. MNXR63935_i (EC 2.5.1.75), encoded by MetaCyc_GI43_3673_MONOMER.
- H(+) + diphosphate(3-) + GTP <-> H(+) + guanosine 3'-diphosphate 5'-triphosphate + H2O in the intracellular. MNXR63945_i (EC 3.1.7.2), encoded by MetaCyc_GI43_5886_MONOMER.
- diphosphate(3-) + Cyclic-Phosphate-Terminated-RNAs + AMP <-> 3-Prime-Phosphate-Terminated-RNAs + ATP in the intracellular. MNXR20777_i (EC 6.5.1.4), encoded by MetaCyc_GI43_245_MONOMER.
- a biotinylated [BCCP monomer] + diphosphate(3-) + AMP <-> a [biotin-carboxyl-carrier protein monomer] + ATP + biotin in the intracellular. MNXR20176_i (EC 6.3.4.15), encoded by MetaCyc_GI43_6077_MONOMER.
- H(+) + 2 phosphate <-> diphosphate(3-) + H2O in the intracellular. diphosphate phosphohydrolase (EC 3.6.1.1), encoded by MetaCyc_GI43_109_MONOMER or MetaCyc_GI43_1931_MONOMER or MetaCyc_GI43_4455_MONOMER. KEGG R00004.
- H(+) + MoO2-molybdopterin cofactor + GTP <-> diphosphate(3-) + Mo(VI)-molybdopterin guanine dinucleotide in the intracellular. MNXR63860_i (EC 2.7.7.77), encoded by MetaCyc_GI43_6051_MONOMER.
- 2 diphosphate(3-) + c-di-GMP(2-) <-> 2 GTP in the intracellular. GTP:GTP guanylyltransferase (EC 2.7.7.65), encoded by MetaCyc_GI43_228_MONOMER or MetaCyc_GI43_329_MONOMER or MetaCyc_GI43_2387_MONOMER or MetaCyc_GI43_5757_MONOMER or MetaCyc_GI43_5792_MONOMER or MetaCyc_GI43_5958_MONOMER. KEGG R08057.
- H(+) + fatty acid anion + phosphate <-> acyl monophosphate + H2O in the intracellular. Acyl phosphate phosphohydrolase (EC 3.6.1.7), encoded by MetaCyc_GI43_6622_MONOMER. KEGG R00539.
- (R)-methylmalonyl-CoA <-> succinyl-CoA in the intracellular. MNXR62033_i (EC 5.4.99.2), encoded by MetaCyc_GI43_3708_MONOMER or MetaCyc_GI43_5768_MONOMER.
- H(+) + CoA + itaconate(2-) + GTP <-> itaconyl-CoA(5-) + GDP(2-) + phosphate in the intracellular. Itaconate:CoA ligase (GDP-forming) (EC 6.2.1.4), encoded by MetaCyc_GI43_5189_MONOMER. KEGG R02405.
- H2O + dGDP + an oxidized NrdH glutaredoxin-like protein <-> GDP(2-) + a reduced NrdH glutaredoxin-like protein in the intracellular. MNXR63988_i (EC 1.17.4.-), no gene assigned.
- H2O + dADP + an oxidized NrdH glutaredoxin-like protein <-> ADP + a reduced NrdH glutaredoxin-like protein in the intracellular. MNXR63987_i (EC 1.17.4.-), no gene assigned.
- CDP + an oxidized NrdH glutaredoxin-like protein <-> H2O + dCDP + a reduced NrdH glutaredoxin-like protein in the intracellular. MNXR62119_i (EC 1.17.4.-), no gene assigned.
- UDP + a reduced NrdH glutaredoxin-like protein <-> H2O + dUDP + an oxidized NrdH glutaredoxin-like protein in the intracellular. MNXR63986_i (EC 1.17.4.-), no gene assigned.
- H(+) + a dolichyl phosphate + GDP-alpha-D-mannose <-> GDP(2-) + a dolichyl β-D-mannosyl phosphate in the intracellular. MNXR61591_i (EC 2.4.1.83), encoded by MetaCyc_GI43_432_MONOMER.
- H(+) + guanosine 3',5'-bis(diphosphate) + AMP <-> ATP + GDP(2-) in the intracellular. MNXR55552_i (EC 2.7.6.5), encoded by MetaCyc_GI43_5886_MONOMER.
- a cis-3-enoyl-CoA <-> a trans-2-enoyl-CoA in the intracellular. MNXR20332_i (EC 5.3.3.8), encoded by MetaCyc_GI43_4639_MONOMER.
- H2O + a trans-2-enoyl-CoA <-> a (3R)-3-hydroxyacyl-CoA in the intracellular. MNXR22911_i (EC 4.2.1.119), encoded by MetaCyc_GI43_483_MONOMER or MetaCyc_GI43_1181_MONOMER or MetaCyc_GI43_1193_MONOMER or MetaCyc_GI43_1667_MONOMER or MetaCyc_GI43_3613_MONOMER or MetaCyc_GI43_3802_MONOMER or MetaCyc_GI43_4639_MONOMER or MetaCyc_GI43_4820_MONOMER or MetaCyc_GI43_4923_MONOMER or MetaCyc_GI43_5233_MONOMER or MetaCyc_GI43_5533_MONOMER or MetaCyc_GI43_6519_MONOMER.